Gsap
Organism: Mus musculus (translated from human by orthology)
Identifier: Q3TCV3
Protein name: Gamma-secretase-activating protein

Regulation collected from pathway and interaction resources:
Ar (Androgen receptor) regulates transcription of Gsap [HTRIdb; PMID 20610535]